Amino acid metabolism > amino acid degradation > branched-chain amino acids > branched-chain alpha-keto acid dehydrogenase complex > E1 2-oxoisovalerate dehydrogenase subcomplex
Glycine max, MapMan bin assignment (MapMan store resource 533)

Identifier: 4.6.7.2.1
Parent bin: Amino acid metabolism > amino acid degradation > branched-chain amino acids > branched-chain alpha-keto acid dehydrogenase complex
Child terms with annotated genes: Amino acid metabolism > amino acid degradation > branched-chain amino acids > branched-chain alpha-keto acid dehydrogenase complex > E1 2-oxoisovalerate dehydrogenase subcomplex > subunit alpha (3); Amino acid metabolism > amino acid degradation > branched-chain amino acids > branched-chain alpha-keto acid dehydrogenase complex > E1 2-oxoisovalerate dehydrogenase subcomplex > subunit beta (2)

Amino acid metabolism > amino acid degradation > branched-chain amino acids > branched-chain alpha-keto acid dehydrogenase complex > E1 2-oxoisovalerate dehydrogenase subcomplex > subunit alpha (3):
- LOC100779198 (2-oxoisovalerate dehydrogenase subunit alpha 2, mitochondrial)
- LOC100789693 (2-oxoisovalerate dehydrogenase subunit alpha 2, mitochondrial)
- LOC100796766 (2-oxoisovalerate dehydrogenase subunit alpha 2, mitochondrial)

Amino acid metabolism > amino acid degradation > branched-chain amino acids > branched-chain alpha-keto acid dehydrogenase complex > E1 2-oxoisovalerate dehydrogenase subcomplex > subunit beta (2):
- LOC100780597 (2-oxoisovalerate dehydrogenase subunit beta 1, mitochondrial)
- LOC100802853 (2-oxoisovalerate dehydrogenase subunit beta, mitochondrial-like)
